Pentose phosphate pathway in Cellulosilyticum lentocellum DSM 5427

Class: Carbohydrate degradation. Proteins placed by automatic annotation (unreviewed entries).

Sub-pathway: D-glyceraldehyde 3-phosphate and beta-D-fructose 6-phosphate from D-ribose 5-phosphate and D-xylulose 5-phosphate (non-oxidative stage)
Step 2 of 3: transaldolase (EC 2.2.1.2). Genes: tal (Clole_0568, F2JM93)
  D-sedoheptulose 7-phosphate + D-glyceraldehyde 3-phosphate = D-erythrose 4-phosphate + beta-D-fructose 6-phosphate [RHEA:17053]
